MapMan bin: Cell wall organisation > cutin and suberin > cuticular lipid formation > alkane-forming pathway > CER1-CER3 alkane-forming complex
Species: Utricularia gibba
Database: MapMan bin assignment (PLAZA 5.0)
Identifier: 21.9.1.7.1
Parent bin: Cell wall organisation > cutin and suberin > cuticular lipid formation > alkane-forming pathway
Child terms with annotated genes: Cell wall organisation > cutin and suberin > cuticular lipid formation > alkane-forming pathway > CER1-CER3 alkane-forming complex > aldehyde decarbonylase component CER1 (3); Cell wall organisation > cutin and suberin > cuticular lipid formation > alkane-forming pathway > CER1-CER3 alkane-forming complex > aldehyde-generating component CER3 (5); Cell wall organisation > cutin and suberin > cuticular lipid formation > alkane-forming pathway > CER1-CER3 alkane-forming complex > electron supply module (7)

Cell wall organisation > cutin and suberin > cuticular lipid formation > alkane-forming pathway > CER1-CER3 alkane-forming complex > aldehyde decarbonylase component CER1 (3):
unitig_22.g5796, unitig_26.g9715, unitig_52.g17223

Cell wall organisation > cutin and suberin > cuticular lipid formation > alkane-forming pathway > CER1-CER3 alkane-forming complex > aldehyde-generating component CER3 (5):
unitig_60.g25503, unitig_0.g352, unitig_699.g19816, unitig_52.g17033, unitig_60.g25618

Cell wall organisation > cutin and suberin > cuticular lipid formation > alkane-forming pathway > CER1-CER3 alkane-forming complex > electron supply module (7):
unitig_0.g1071, unitig_0.g319, unitig_8.g4996, unitig_26.g9442, unitig_90.g27517, unitig_899.g15021, unitig_749.g13587
